Pathway: anistreplase pharmacodynamics pathway
Species: Chinchilla lanigera
Database: Rat Genome Database Pathway Ontology annotations
Description: The pathway of anistreplase-target interaction and of the biochemical or physiological responses to drug. An anithrombic drug, anistreplase cleaves a bond in plasminogen to form plasmin. Genetic variations can cause differences in the response of the organism to the drug.
Identifier: PW:0001664
Parent terms: is a anistreplase drug pathway
Evidence codes: ISO sequence orthology

Genes annotated directly: ISO from SMPDB (20):
- F10 (coagulation factor X)
- F9 (coagulation factor IX)
- F7 (coagulation factor VII)
- F3 (coagulation factor III, tissue factor)
- F2 (coagulation factor II, thrombin)
- F11 (coagulation factor XI)
- Klkb1 (kallikrein B1)
- Plat (plasminogen activator, tissue type)
- Vkorc1 (vitamin K epoxide reductase complex subunit 1)
- F5 (coagulation factor V)
- Fgg (fibrinogen gamma chain)
- F13b (coagulation factor XIII B chain)
- F8 (coagulation factor VIII)
- Fga (fibrinogen alpha chain)
- F13a1 (coagulation factor XIII A chain)
- Ggcx (gamma-glutamyl carboxylase)
- Plg (plasminogen)
- Col1a1 (collagen type I alpha 1 chain)
- F12 (coagulation factor XII)
- Fgb (fibrinogen beta chain)
